Ubiquinone biosynthesis in Phytopseudomonas flavescens

Class: Cofactor biosynthesis. Proteins placed by automatic annotation (unreviewed entries).

Member: chorismate lyase (EC 4.1.3.40). Genes: ubiC (FHR27_004525, A0A7Y9XQY7)
  chorismate = 4-hydroxybenzoate + pyruvate [RHEA:16505]
Member: 4-hydroxybenzoate polyprenyltransferase (EC 2.5.1.39). Genes: ubiA (FHR27_004524, A0A7Y9XTC4)
  all-trans-octaprenyl diphosphate + 4-hydroxybenzoate = 4-hydroxy-3-(all-trans-octaprenyl)benzoate + diphosphate [RHEA:27782]
Member: 2-methoxy-6-polyprenyl-1,4-benzoquinol methylase (EC 2.1.1.201); demethylmenaquinone methyltransferase (EC 2.1.1.163). Genes: ubiE (FHR27_003854, A0A7Z0BRT4)
  a 2-methoxy-6-(all-trans-polyprenyl)benzene-1,4-diol + S-adenosyl-L-methionine = a 5-methoxy-2-methyl-3-(all-trans-polyprenyl)benzene-1,4-diol + S-adenosyl-L-homocysteine + H(+) [RHEA:28286]
  a 2-demethylmenaquinol + S-adenosyl-L-methionine = a menaquinol + S-adenosyl-L-homocysteine + H(+) [RHEA:42640]
Member: 4-hydroxy-3-polyprenylbenzoate decarboxylase (EC 4.1.1.98). Genes: ubiD (FHR27_004752, A0A7Y9XU55)
  a 4-hydroxy-3-(all-trans-polyprenyl)benzoate + H(+) = a 2-(all-trans-polyprenyl)phenol + CO2 [RHEA:41680]
Member: 3-demethylubiquinol 3-O-methyltransferase (EC 2.1.1.64); 2-polyprenyl-6-hydroxyphenol methylase (EC 2.1.1.222). Genes: ubiG (FHR27_001845, A0A7Z0BNT9)
  a 3-demethylubiquinol + S-adenosyl-L-methionine = a ubiquinol + S-adenosyl-L-homocysteine + H(+) [RHEA:44380]
  a 3-(all-trans-polyprenyl)benzene-1,2-diol + S-adenosyl-L-methionine = a 2-methoxy-6-(all-trans-polyprenyl)phenol + S-adenosyl-L-homocysteine + H(+) [RHEA:31411]
Member: 3-demethoxyubiquinol 3-hydroxylase (EC 1.14.99.60). Genes: coq7 (FHR27_003492, A0A7Y9XRL6)
  a 5-methoxy-2-methyl-3-(all-trans-polyprenyl)benzene-1,4-diol + AH2 + O2 = a 3-demethylubiquinol + A + H2O [RHEA:50908]
Other members. Genes: FHR27_001327 (A0A7Y9XK45), FHR27_004768 (A0A7Y9XRK1), FHR27_004766 (A0A7Y9XTK3), ubiK (FHR27_004624, A0A7Y9XTM8), ubiJ (FHR27_003855, A0A7Z0BQQ0), ubiB (FHR27_003856, A0A7Z0BSI1)
